L-leucine biosynthesis in Tateyamaria omphalii

Class: Amino-acid biosynthesis. Proteins placed by automatic annotation (unreviewed entries).

Sub-pathway: L-leucine from 3-methyl-2-oxobutanoate
Step 1 of 4: 2-isopropylmalate synthase (EC 2.3.3.13). Genes: leuA (BWR18_18980, A0A1P8MZS2)
  3-methyl-2-oxobutanoate + acetyl-CoA + H2O = (2S)-2-isopropylmalate + CoA + H(+) [RHEA:21524]
Step 2 of 4: 3-isopropylmalate dehydratase (EC 4.2.1.33). Genes: leuD (BWR18_15255, A0A1P8MXX7), leuC (BWR18_15240, A0A1P8MY03)
  (2R,3S)-3-isopropylmalate = (2S)-2-isopropylmalate [RHEA:32287]
Step 3 of 4: 3-isopropylmalate dehydrogenase (EC 1.1.1.85). Genes: leuB (BWR18_15270, A0A1P8MXY5)
  (2R,3S)-3-isopropylmalate + NAD(+) = 4-methyl-2-oxopentanoate + CO2 + NADH [RHEA:32271]
Step 4 of 4: branched-chain-amino-acid transaminase (EC 2.6.1.42). Genes: ilvE (BWR18_16115, A0A1P8MY68)
  L-leucine + 2-oxoglutarate = 4-methyl-2-oxopentanoate + L-glutamate [RHEA:18321]
  L-isoleucine + 2-oxoglutarate = (S)-3-methyl-2-oxopentanoate + L-glutamate [RHEA:24801]
  L-valine + 2-oxoglutarate = 3-methyl-2-oxobutanoate + L-glutamate [RHEA:24813]
